L-homocysteine biosynthesis in Streptomyces swartbergensis

Class: Amino-acid biosynthesis. Proteins placed by automatic annotation (unreviewed entries).

Sub-pathway: L-homocysteine from S-adenosyl-L-homocysteine
Step 1 of 1: adenosylhomocysteinase (EC 3.13.2.1). Genes: ahcY (CA983_35435, A0A243RHA8)
  S-adenosyl-L-homocysteine + H2O = L-homocysteine + adenosine [RHEA:21708]
